Novobiocin biosynthesis - Bdellovibrio bacteriovorus Tiberius
KEGG pathway bbat00401
Organism: Bdellovibrio bacteriovorus Tiberius (Prokaryotes > Bacteria > Bdellovibrionota > Bdellovibrio)
Derived from the reference map by orthology, which does not show that the pathway is active here.
Class: Metabolism > Biosynthesis of other secondary metabolites

Reactions
  L-Tyrosine <=> 3-(4-Hydroxyphenyl)pyruvate. L-Tyrosine + 2-Oxoglutarate <=> 3-(4-Hydroxyphenyl)pyruvate + L-Glutamate (R00734, EC 2.6.1.1, 2.6.1.9). Catalysed by aspartate aminotransferase: aspC (Bdt_0594); histidinol-phosphate aminotransferase: hisC (Bdt_1002).
